Chromatin organisation > nucleosome remodeling > other chromatin remodeling activities > Rad5/16-like group > chromatin remodeling factor (Ris1)
Phyllostachys edulis, MapMan bin assignment (PLAZA 5.0)

Identifier: 12.4.8.3.3
Parent bin: Chromatin organisation > nucleosome remodeling > other chromatin remodeling activities > Rad5/16-like group

Genes assigned to this bin (5):
PH02Gene24129, PH02Gene17843, PH02Gene44321, PH02Gene32101, PH02Gene24954
